# Smc1b
Organism: Mus musculus (translated from human by orthology)
Identifier: Q920F6
Protein name: Structural maintenance of chromosomes protein 1B

Regulation collected from pathway and interaction resources:
- Espl1 (Separin) activates (majority of sources) or inhibits Smc1b [ACSN, Wang; PMID 12297314, 17604273, 19342897, 19758559, 20144767]
- E2f6 (Transcription factor E2F6) induces transcription of Smc1b [NTNU.Curated; PMID 16236716]
- Binding partners, no direction known: Smc3 [HPRD, Wang; PMID 11564881, 12759374, 15125634]